Phosphatidylglycerol biosynthesis in Plasmodium yoelii yoelii

Class: Phospholipid metabolism. Proteins placed by automatic annotation (unreviewed entries).

Sub-pathway: phosphatidylglycerol from CDP-diacylglycerol
Step 1 of 2: CDP-diacylglycerol--glycerol-3-phosphate 1-phosphatidyltransferase (EC 2.7.8.5). Genes: PY03489 (Q7RIX7)
  a CDP-1,2-diacyl-sn-glycerol + sn-glycerol 3-phosphate = a 1,2-diacyl-sn-glycero-3-phospho-(1'-sn-glycero-3'-phosphate) + CMP + H(+) [RHEA:12593]
